1-deoxy-D-xylulose 5-phosphate biosynthesis in Mycolicibacterium arabiense

Class: Metabolic intermediate biosynthesis. Proteins placed by automatic annotation (unreviewed entries).

Sub-pathway: 1-deoxy-D-xylulose 5-phosphate from D-glyceraldehyde 3-phosphate and pyruvate
Step 1 of 1: 1-deoxy-D-xylulose-5-phosphate synthase (EC 2.2.1.7). Genes: dxs (MARA_15950, A0A7I7RU90)
  D-glyceraldehyde 3-phosphate + pyruvate + H(+) = 1-deoxy-D-xylulose 5-phosphate + CO2 [RHEA:12605]
